One subsystem of EMBL GEMs Thermoanaerobacter cellulolyticus NA10, a genome-scale metabolic model of Thermoanaerobacter cellulolyticus NA10: 5 reactions and 7 genes.
The model file names no subsystems; reactions are grouped by the subsystem or pathway that their identifiers have in BiGG, VMH, KEGG or MetaCyc, so a group may be only a fragment of its pathway.

1. Alanine racemase, EC 5.1.1.1
   L-Alanine <-> D-Alanine  (cytosol)
   Genes: WP_083943511.1

2. L-alanine transaminase, EC 2.6.1.2
   2-Oxoglutarate + L-Alanine <-> L-Glutamate + Pyruvate  (cytosol)
   Genes: WP_045164781.1

3. Aspartate transaminase, EC 2.6.1.1
   2-Oxoglutarate + L-Aspartate <-> L-Glutamate + Oxaloacetate  (cytosol)
   Genes: WP_045165136.1 or WP_045165805.1 or WP_045166283.1

4. E L-alanine-alpha-keto acid aminotransferase, EC 2.6.1.12
   L-Alanine + Oxaloacetate <-> L-Aspartate + Pyruvate  (cytosol)
   Genes: WP_045165254.1

5. L-aspartase, EC 4.3.1.1
   L-Aspartate -> Fumarate + Ammonium  (cytosol)
   Genes: WP_045166246.1

Subsystem: Alanine and Aspartate Metabolism